Organism: Homo sapiens
Modification: phosphorylation
Evidence: text mining, prediction, high-throughput screens or automatic expansion of pathway diagrams; not curated as such by hand; the effect may be indirect

Proteins and sites reported downstream:
- GLI2: Ser511 [NCI-PID; PMID 16611981]
- NFKB1: Ser927 [NCI-PID]; Ser932 [NCI-PID]
- NFKBIA: Ser32 [NCI-PID]; Ser36 [NCI-PID]
- RELA: Ser276 [NCI-PID]; Ser536 [NCI-PID]

Upstream protein: BTRC
Protein name: F-box/WD repeat-containing protein 1A